Aminoacyl-tRNA biosynthesis - Hwangdonia lutea
KEGG pathway hws00970
Organism: Hwangdonia lutea (Prokaryotes > Bacteria > Bacteroidota > Hwangdonia)
Derived from the reference map by orthology, which does not show that the pathway is active here.
Only part of this genome's gene assignments is listed here.
Class: Genetic Information Processing > Translation

## Reactions
  L-Tyrosine => L-Tyrosyl-tRNA(Tyr). ATP + L-Tyrosine + tRNA(Tyr) <=> AMP + Diphosphate + L-Tyrosyl-tRNA(Tyr) (R02918, EC 6.1.1.1). Catalysed by tyrosyl-tRNA synthetase: tyrS (RNZ46_07770).
  L-Alanine => L-Alanyl-tRNA. ATP + L-Alanine + tRNA(Ala) <=> AMP + Diphosphate + L-Alanyl-tRNA (R03038, EC 6.1.1.7). Catalysed by alanyl-tRNA synthetase: alaS (RNZ46_02405).
  L-Arginine => L-Arginyl-tRNA(Arg). ATP + L-Arginine + tRNA(Arg) <=> AMP + Diphosphate + L-Arginyl-tRNA(Arg) (R03646, EC 6.1.1.19). Catalysed by arginyl-tRNA synthetase: argS (RNZ46_09685).
  L-Asparagine => L-Asparaginyl-tRNA(Asn). ATP + L-Asparagine + tRNA(Asn) <=> AMP + Diphosphate + L-Asparaginyl-tRNA(Asn) (R03648, EC 6.1.1.22). Catalysed by asparaginyl-tRNA synthetase: asnS (RNZ46_08550).
  L-Cysteine => L-Cysteinyl-tRNA(Cys). ATP + L-Cysteine + tRNA(Cys) <=> AMP + Diphosphate + L-Cysteinyl-tRNA(Cys) (R03650, EC 6.1.1.16). Catalysed by cysteinyl-tRNA synthetase: cysS (RNZ46_03025).
  L-Glutamine => Glutaminyl-tRNA. ATP + L-Glutamine + tRNA(Gln) <=> AMP + Diphosphate + Glutaminyl-tRNA (R03652, EC 6.1.1.18). Catalysed by glutaminyl-tRNA synthetase: RNZ46_07055.
  Glycine => Glycyl-tRNA(Gly). ATP + Glycine + tRNA(Gly) <=> AMP + Diphosphate + Glycyl-tRNA(Gly) (R03654, EC 6.1.1.14). Catalysed by glycyl-tRNA synthetase: RNZ46_06090.
  L-Histidine => L-Histidyl-tRNA(His). ATP + L-Histidine + tRNA(His) <=> AMP + Diphosphate + L-Histidyl-tRNA(His) (R03655, EC 6.1.1.21). Catalysed by histidyl-tRNA synthetase: hisS (RNZ46_11650).
  L-Isoleucine => L-Isoleucyl-tRNA(Ile). ATP + L-Isoleucine + tRNA(Ile) <=> AMP + Diphosphate + L-Isoleucyl-tRNA(Ile) (R03656, EC 6.1.1.5). Catalysed by isoleucyl-tRNA synthetase: ileS (RNZ46_05505).
  L-Lysine => L-Lysyl-tRNA. ATP + L-Lysine + tRNA(Lys) <=> AMP + Diphosphate + L-Lysyl-tRNA (R03658, EC 6.1.1.6). Catalysed by lysyl-tRNA synthetase, class II: lysS (RNZ46_02945).
  L-Methionine => L-Methionyl-tRNA. ATP + L-Methionine + tRNA(Met) <=> AMP + Diphosphate + L-Methionyl-tRNA (R03659, EC 6.1.1.10). Catalysed by methionyl-tRNA synthetase: metG (RNZ46_06040).
  L-Methionyl-tRNA + 10-Formyltetrahydrofolate <=> Tetrahydrofolate + N-Formylmethionyl-tRNA (R03940, EC 2.1.2.9). Catalysed by methionyl-tRNA formyltransferase: fmt (RNZ46_00440).
  L-Phenylalanine => L-Phenylalanyl-tRNA(Phe). ATP + L-Phenylalanine + tRNA(Phe) <=> AMP + Diphosphate + L-Phenylalanyl-tRNA(Phe) (R03660, EC 6.1.1.20). Catalysed by phenylalanyl-tRNA synthetase alpha chain: pheS (RNZ46_07875); phenylalanyl-tRNA synthetase beta chain: pheT (RNZ46_15865).
  L-Proline => L-Prolyl-tRNA(Pro). ATP + L-Proline + tRNA(Pro) <=> AMP + Diphosphate + L-Prolyl-tRNA(Pro) (R03661, EC 6.1.1.15). Catalysed by prolyl-tRNA synthetase: proS (RNZ46_03000).
  L-Serine => L-Seryl-tRNA(Ser). ATP + L-Serine + tRNA(Ser) <=> AMP + Diphosphate + L-Seryl-tRNA(Ser) (R03662, EC 6.1.1.11). Catalysed by seryl-tRNA synthetase: serS (RNZ46_07460).
  L-Threonine => L-Threonyl-tRNA(Thr). ATP + L-Threonine + tRNA(Thr) <=> AMP + Diphosphate + L-Threonyl-tRNA(Thr) (R03663, EC 6.1.1.3). Catalysed by threonyl-tRNA synthetase: thrS (RNZ46_00800).
  L-Tryptophan => L-Tryptophanyl-tRNA(Trp). ATP + L-Tryptophan + tRNA(Trp) <=> AMP + Diphosphate + L-Tryptophanyl-tRNA(Trp) (R03664, EC 6.1.1.2). Catalysed by tryptophanyl-tRNA synthetase: trpS (RNZ46_05340).
  L-Aspartate => L-Aspartyl-tRNA(Asp). tRNA(Asp) + L-Aspartate + ATP <=> L-Aspartyl-tRNA(Asp) + Diphosphate + AMP (R05577, EC 6.1.1.12). Catalysed by aspartyl-tRNA synthetase: aspS (RNZ46_08370).
  L-Glutamate => L-Glutamyl-tRNA(Glu). tRNA(Glu) + L-Glutamate + ATP <=> L-Glutamyl-tRNA(Glu) + Diphosphate + AMP (R05578, EC 6.1.1.17). Catalysed by glutamyl-tRNA synthetase: gltX (RNZ46_07090).
  L-Serine => L-Seryl-tRNA(Sec). ATP + L-Serine + tRNA(Sec) <=> AMP + Diphosphate + L-Seryl-tRNA(Sec) (R08218, EC 6.1.1.11). Catalysed by seryl-tRNA synthetase: serS.

## Other genes on the map
  RNZ46_11160: tRNA-Trp [K14235]
